A KEGG organism pathway
Organism: Paenarthrobacter ureafaciens (Prokaryotes > Bacteria > Actinomycetota > Paenarthrobacter)
Derived from the reference map by orthology, which does not show that the pathway is active here.

Reaction sequence 1
Step 1: 5-Phospho-alpha-D-ribose 1-diphosphate + L-Glutamine => 5-Phosphoribosylamine. 5-Phosphoribosylamine + Diphosphate + L-Glutamate <=> L-Glutamine + 5-Phospho-alpha-D-ribose 1-diphosphate + H2O (R01072, EC 2.4.2.14). Catalysed by amidophosphoribosyltransferase: FV140_18515.
Step 2: 5-Phosphoribosylamine => 5'-Phosphoribosylglycinamide. ATP + 5-Phosphoribosylamine + Glycine <=> ADP + Orthophosphate + 5'-Phosphoribosylglycinamide (R04144, EC 6.3.4.13). Catalysed by phosphoribosylamine---glycine ligase: purD (FV140_17935).
Step 3: 5'-Phosphoribosylglycinamide => 5'-Phosphoribosyl-N-formylglycinamide. 10-Formyltetrahydrofolate + 5'-Phosphoribosylglycinamide <=> Tetrahydrofolate + 5'-Phosphoribosyl-N-formylglycinamide (R04325, EC 2.1.2.2). Catalysed by phosphoribosylglycinamide formyltransferase 1: FV140_06040.
Step 4: 5'-Phosphoribosyl-N-formylglycinamide => 2-(Formamido)-N1-(5'-phosphoribosyl)acetamidine. ATP + 5'-Phosphoribosyl-N-formylglycinamide + L-Glutamine + H2O <=> ADP + Orthophosphate + 2-(Formamido)-N1-(5'-phosphoribosyl)acetamidine + L-Glutamate (R04463, EC 6.3.5.3). Catalysed by phosphoribosylformylglycinamidine synthase subunit PurS: purS (FV140_03080); phosphoribosylformylglycinamidine synthase subunit PurQ / glutaminase: purQ (FV140_03075); phosphoribosylformylglycinamidine synthase subunit PurL: purL (FV140_03070).
Step 5: 2-(Formamido)-N1-(5'-phosphoribosyl)acetamidine => Aminoimidazole ribotide. ATP + 2-(Formamido)-N1-(5'-phosphoribosyl)acetamidine <=> ADP + Orthophosphate + Aminoimidazole ribotide (R04208, EC 6.3.3.1). Catalysed by phosphoribosylformylglycinamidine cyclo-ligase: FV140_18520.
Step 6: Aminoimidazole ribotide => 5-Carboxyamino-1-(5-phospho-D-ribosyl)imidazole. ATP + Aminoimidazole ribotide + HCO3- <=> ADP + Orthophosphate + 5-Carboxyamino-1-(5-phospho-D-ribosyl)imidazole (R07404, EC 6.3.4.18). Catalysed by 5-(carboxyamino)imidazole ribonucleotide synthase: FV140_06545.
Step 7: 5-Carboxyamino-1-(5-phospho-D-ribosyl)imidazole <=> 1-(5-Phospho-D-ribosyl)-5-amino-4-imidazolecarboxylate (R07405, EC 5.4.99.18). Catalysed by 5-(carboxyamino)imidazole ribonucleotide mutase: purE (FV140_06540).
Step 8: 1-(5-Phospho-D-ribosyl)-5-amino-4-imidazolecarboxylate <=> 1-(5'-Phosphoribosyl)-5-amino-4-(N-succinocarboxamide)-imidazole. ATP + 1-(5-Phospho-D-ribosyl)-5-amino-4-imidazolecarboxylate + L-Aspartate <=> ADP + Orthophosphate + 1-(5'-Phosphoribosyl)-5-amino-4-(N-succinocarboxamide)-imidazole (R04591, EC 6.3.2.6). Catalysed by phosphoribosylaminoimidazole-succinocarboxamide synthase: FV140_17930.
Step 9: 1-(5'-Phosphoribosyl)-5-amino-4-(N-succinocarboxamide)-imidazole <=> 1-(5'-Phosphoribosyl)-5-amino-4-imidazolecarboxamide. 1-(5'-Phosphoribosyl)-5-amino-4-(N-succinocarboxamide)-imidazole <=> Fumarate + 1-(5'-Phosphoribosyl)-5-amino-4-imidazolecarboxamide (R04559, EC 4.3.2.2). Catalysed by adenylosuccinate lyase: purB (FV140_20275).
Step 10: 1-(5'-Phosphoribosyl)-5-amino-4-imidazolecarboxamide => 1-(5'-Phosphoribosyl)-5-formamido-4-imidazolecarboxamide. 10-Formyltetrahydrofolate + 1-(5'-Phosphoribosyl)-5-amino-4-imidazolecarboxamide <=> Tetrahydrofolate + 1-(5'-Phosphoribosyl)-5-formamido-4-imidazolecarboxamide (R04560, EC 2.1.2.3). Catalysed by phosphoribosylaminoimidazolecarboxamide formyltransferase / IMP cyclohydrolase: purH (FV140_06065).
Step 11: 1-(5'-Phosphoribosyl)-5-formamido-4-imidazolecarboxamide <=> IMP. IMP + H2O <=> 1-(5'-Phosphoribosyl)-5-formamido-4-imidazolecarboxamide (R01127, EC 3.5.4.10). Catalysed by phosphoribosylaminoimidazolecarboxamide formyltransferase / IMP cyclohydrolase: purH.

Reaction sequence 2
Step 1: IMP => Xanthosine 5'-phosphate. IMP + NAD+ + H2O <=> Xanthosine 5'-phosphate + NADH + H+ (R01130, EC 1.1.1.205). Catalysed by IMP dehydrogenase: guaB (FV140_15695).
Step 2: Xanthosine 5'-phosphate => GMP. ATP + Xanthosine 5'-phosphate + Ammonia <=> AMP + Diphosphate + GMP (R01230, EC 6.3.5.2). Catalysed by GMP synthase (glutamine-hydrolysing): guaA (FV140_15645), FV140_18085. Alternatively: ATP + Xanthosine 5'-phosphate + L-Glutamine + H2O <=> AMP + Diphosphate + GMP + L-Glutamate (R01231, EC 6.3.5.2). Catalysed by GMP synthase (glutamine-hydrolysing): guaA, FV140_18085.
Step 3: GMP <=> GDP. ATP + GMP <=> ADP + GDP (R00332, EC 2.7.4.8). Catalysed by guanylate kinase: FV140_11445.
Step 4: GDP <=> GTP. ATP + GDP <=> ADP + GTP (R00330, EC 2.7.4.6). Catalysed by nucleoside-diphosphate kinase: FV140_11935.

Reaction sequence 3
Step 1: IMP => N6-(1,2-Dicarboxyethyl)-AMP. GTP + IMP + L-Aspartate <=> GDP + Orthophosphate + N6-(1,2-Dicarboxyethyl)-AMP (R01135, EC 6.3.4.4). Catalysed by adenylosuccinate synthase: FV140_02845.
Step 2: N6-(1,2-Dicarboxyethyl)-AMP => AMP. N6-(1,2-Dicarboxyethyl)-AMP <=> Fumarate + AMP (R01083, EC 4.3.2.2). Catalysed by adenylosuccinate lyase: purB.
Step 3: AMP <=> ADP. ATP + AMP <=> 2 ADP (R00127, EC 2.7.4.3). Catalysed by adenylate kinase: FV140_18125.
Step 4: ADP <=> ATP. ATP + NDP <=> ADP + Nucleoside triphosphate (R00331, EC 2.7.4.6). Catalysed by nucleoside-diphosphate kinase: FV140_11935.

Reaction sequence 4
Step 1: ADP => dADP. dADP + Thioredoxin disulfide + H2O <=> Thioredoxin + ADP (R02017, EC 1.17.4.1). Catalysed by ribonucleoside-diphosphate reductase alpha chain: nrdE (FV140_11790); ribonucleoside-diphosphate reductase beta chain: nrdF (FV140_11780).
Step 2: dADP <=> dATP. ATP + dADP <=> ADP + dATP (R01137, EC 2.7.4.6). Catalysed by nucleoside-diphosphate kinase: FV140_11935.
Step 3: New starting compound: GDP => dGDP. dGDP + Thioredoxin disulfide + H2O <=> GDP + Thioredoxin (R02019, EC 1.17.4.1). Catalysed by ribonucleoside-diphosphate reductase alpha chain: nrdE; ribonucleoside-diphosphate reductase beta chain: nrdF.
Step 4: dGDP <=> dGTP. ATP + dGDP <=> ADP + dGTP (R01857, EC 2.7.4.6). Catalysed by nucleoside-diphosphate kinase: FV140_11935.
Step 5: New starting compound: CDP => dCDP. dCDP + Thioredoxin disulfide + H2O <=> Thioredoxin + CDP (R02024, EC 1.17.4.1). Catalysed by ribonucleoside-diphosphate reductase alpha chain: nrdE; ribonucleoside-diphosphate reductase beta chain: nrdF.
Step 6: dCDP => dCTP. ATP + dCDP <=> ADP + dCTP (R02326, EC 2.7.4.6). Catalysed by nucleoside-diphosphate kinase: FV140_11935.
Step 7: New starting compound: UDP => dUDP. dUDP + Thioredoxin disulfide + H2O <=> Thioredoxin + UDP (R02018, EC 1.17.4.1). Catalysed by ribonucleoside-diphosphate reductase alpha chain: nrdE; ribonucleoside-diphosphate reductase beta chain: nrdF.
Step 8: dUDP => dUTP. ATP + dUDP <=> ADP + dUTP (R02331, EC 2.7.4.6). Catalysed by nucleoside-diphosphate kinase: FV140_11935.

Reaction sequence 5 (genes listed for only part of it)
Step 1: AMP => IMP. Reaction R00181. No gene is listed for this step.
Step 2: IMP => Inosine. IMP + H2O <=> Inosine + Orthophosphate (R01126, EC 3.1.3.5). Catalysed by 5'-nucleotidase: FV140_02810.
Step 3: From the substrate of step 1: AMP => Adenosine. AMP + H2O <=> Adenosine + Orthophosphate (R00183, EC 3.1.3.5). Catalysed by 5'-nucleotidase: FV140_02810.
Step 4: Adenosine => Inosine. Adenosine + H2O <=> Inosine + Ammonia (R01560, EC 3.5.4.4). Catalysed by adenosine deaminase: FV140_06330; purine-nucleoside/S-methyl-5'-thioadenosine phosphorylase / adenosine deaminase: FV140_08475.
Step 5: Inosine <=> Hypoxanthine. Inosine + Orthophosphate <=> Hypoxanthine + alpha-D-Ribose 1-phosphate (R01863, EC 2.4.2.1). Catalysed by purine-nucleoside phosphorylase: FV140_06910; purine-nucleoside/S-methyl-5'-thioadenosine phosphorylase / adenosine deaminase: FV140_08475.
Step 6: Hypoxanthine => Xanthine. Reaction R01768 or R01769. No gene is listed for this step.
Step 7: Xanthine => Urate. Reaction R02103 or R02107. No gene is listed for this step.

Reaction sequence 6 (genes listed for only part of it)
Step 1: GMP => Guanosine. GMP + H2O <=> Guanosine + Orthophosphate (R01227, EC 3.1.3.5). Catalysed by 5'-nucleotidase: FV140_02810.
Step 2: Guanosine <=> Guanine. Guanosine + Orthophosphate <=> Guanine + alpha-D-Ribose 1-phosphate (R02147, EC 2.4.2.1). Catalysed by purine-nucleoside phosphorylase: FV140_06910; purine-nucleoside/S-methyl-5'-thioadenosine phosphorylase / adenosine deaminase: FV140_08475.
Step 3: Guanine => Xanthine. Guanine + H2O <=> Xanthine + Ammonia (R01676, EC 3.5.4.3). Catalysed by guanine deaminase: FV140_07645, FV140_18010.
Step 4: Xanthine => Urate. Reaction R02103 or R02107. No gene is listed for this step.

Further reactions
  Urate => 5-Hydroxyisourate. Urate + Oxygen + H2O <=> 5-Hydroxyisourate + Hydrogen peroxide (R02106, EC 1.7.3.3). Catalysed by urate oxidase: pucL (FV140_18025).
  5-Hydroxyisourate => 5-Hydroxy-2-oxo-4-ureido-2,5-dihydro-1H-imidazole-5-carboxylate. 5-Hydroxyisourate + H2O <=> 5-Hydroxy-2-oxo-4-ureido-2,5-dihydro-1H-imidazole-5-carboxylate (R06601, EC 3.5.2.17). Catalysed by 5-hydroxyisourate hydrolase: uraH (FV140_18505).
  5-Hydroxy-2-oxo-4-ureido-2,5-dihydro-1H-imidazole-5-carboxylate => (S)-Allantoin. 5-Hydroxy-2-oxo-4-ureido-2,5-dihydro-1H-imidazole-5-carboxylate <=> (S)-Allantoin + CO2 (R06604, EC 4.1.1.97). Catalysed by 2-oxo-4-hydroxy-4-carboxy-5-ureidoimidazoline decarboxylase: uraD (FV140_18500).
  D-Ribose 5-phosphate => 5-Phospho-alpha-D-ribose 1-diphosphate. ATP + D-Ribose 5-phosphate <=> AMP + 5-Phospho-alpha-D-ribose 1-diphosphate (R01049, EC 2.7.6.1). Catalysed by ribose-phosphate pyrophosphokinase: FV140_06695.
  Adenine => Hypoxanthine. Adenine + H2O <=> Hypoxanthine + Ammonia (R01244, EC 3.5.4.2). Catalysed by adenine deaminase: FV140_05780.
  Hypoxanthine => IMP. IMP + Diphosphate <=> Hypoxanthine + 5-Phospho-alpha-D-ribose 1-diphosphate (R01132, EC 2.4.2.8). Catalysed by hypoxanthine phosphoribosyltransferase: hpt (FV140_00545).
  Adenine <=> Deoxyadenosine. Deoxyadenosine + Orthophosphate <=> Adenine + 2-Deoxy-D-ribose 1-phosphate (R02557, EC 2.4.2.1). Catalysed by purine-nucleoside phosphorylase: FV140_06910.
  dAMP <=> dADP. ATP + dAMP <=> ADP + dADP (R01547, EC 2.7.4.3). Catalysed by adenylate kinase: FV140_18125.
  dAMP <=> Deoxyadenosine. dAMP + H2O <=> Deoxyadenosine + Orthophosphate (R02088, EC 3.1.3.5). Catalysed by 5'-nucleotidase: FV140_02810.
  Deoxyadenosine => Deoxyinosine. Deoxyadenosine + H2O <=> Deoxyinosine + Ammonia (R02556, EC 3.5.4.4). Catalysed by adenosine deaminase: FV140_06330.
  Deoxyinosine <=> Hypoxanthine. Deoxyinosine + Orthophosphate <=> Hypoxanthine + 2-Deoxy-D-ribose 1-phosphate (R02748, EC 2.4.2.1). Catalysed by purine-nucleoside phosphorylase: FV140_06910.
  Inosine => Hypoxanthine. Inosine + H2O <=> Hypoxanthine + D-Ribose (R01770, EC 3.2.2.2). Catalysed by inosine/uridine nucleosidase: FV140_19005.
  Adenosine <=> Adenine. Adenosine + Orthophosphate <=> Adenine + alpha-D-Ribose 1-phosphate (R01561, EC 2.4.2.1). Catalysed by purine-nucleoside phosphorylase: FV140_06910; purine-nucleoside/S-methyl-5'-thioadenosine phosphorylase / adenosine deaminase: FV140_08475.
  Xanthine => Xanthosine 5'-phosphate. Xanthosine 5'-phosphate + Diphosphate <=> Xanthine + 5-Phospho-alpha-D-ribose 1-diphosphate (R02142, EC 2.4.2.8). Catalysed by hypoxanthine phosphoribosyltransferase: hpt.
  Xanthosine 5'-phosphate => Xanthosine. Xanthosine 5'-phosphate + H2O <=> Xanthosine + Orthophosphate (R02719, EC 3.1.3.5). Catalysed by 5'-nucleotidase: FV140_02810.
  Xanthosine <=> Xanthine. Xanthosine + Orthophosphate <=> Xanthine + alpha-D-Ribose 1-phosphate (R02297, EC 2.4.2.1). Catalysed by purine-nucleoside phosphorylase: FV140_06910.
  (S)-Allantoin <=> (R)(-)-Allantoin (R03925, EC 5.1.99.3). Catalysed by allantoin racemase: FV140_17965, FV140_20670.
  (S)-Ureidoglycine => (S)-Ureidoglycolate. (S)-Ureidoglycine + H2O <=> (S)-Ureidoglycolate + Ammonia (R05554, EC 3.5.3.26). Catalysed by (S)-ureidoglycine aminohydrolase: FV140_18055.
  Urea => HCO3- + Ammonia. Urea + 2 H2O <=> HCO3- + 2 Ammonia (R13420, EC 3.5.1.5). Catalysed by urease subunit alpha: ureC (FV140_01015); urease subunit beta: FV140_01010; urease subunit gamma: FV140_01005.
  ADP => P1,P4-Bis(5'-adenosyl)tetraphosphate. ADP + ATP <=> Orthophosphate + P1,P4-Bis(5'-adenosyl)tetraphosphate (R00126, EC 2.7.7.53). Catalysed by ATP adenylyltransferase: FV140_11675.
  ATP => 3',5'-Cyclic AMP. ATP <=> 3',5'-Cyclic AMP + Diphosphate (R00089, EC 4.6.1.1). Catalysed by adenylate cyclase: FV140_07005.
  3',5'-Cyclic AMP => AMP. 3',5'-Cyclic AMP + H2O <=> AMP (R00191, EC 3.1.4.53). Catalysed by 3',5'-cyclic-AMP phosphodiesterase: FV140_03240.
  Guanine => GMP. GMP + Diphosphate <=> Guanine + 5-Phospho-alpha-D-ribose 1-diphosphate (R01229, EC 2.4.2.8). Catalysed by hypoxanthine phosphoribosyltransferase: hpt.
  dGTP => dGMP. dGTP + H2O <=> dGMP + Diphosphate (R01855, EC 3.6.1.-). Catalysed by XTP/dITP diphosphohydrolase: rdgB (FV140_14085).
  dGMP <=> Deoxyguanosine. dGMP + H2O <=> Deoxyguanosine + Orthophosphate (R01968, EC 3.1.3.5). Catalysed by 5'-nucleotidase: FV140_02810.
  dGMP <=> dGDP. ATP + dGMP <=> ADP + dGDP (R02090, EC 2.7.4.8). Catalysed by guanylate kinase: FV140_11445.
  N6-Succino-2-amino-2'-deoxyadenylate => dZMP. N6-Succino-2-amino-2'-deoxyadenylate <=> dZMP + Fumarate (R12851, EC 4.3.2.2). Catalysed by adenylosuccinate lyase: purB.
  dZMP => dZDP. dZMP + ATP <=> dZDP + ADP (R12852, EC 2.7.4.8). Catalysed by guanylate kinase: FV140_11445.
  dZDP => dZTP. dZDP + ATP <=> dZTP + ADP (R12853, EC 2.7.4.6). Catalysed by nucleoside-diphosphate kinase: FV140_11935.
  Deoxyguanosine <=> Guanine. Deoxyguanosine + Orthophosphate <=> Guanine + 2-Deoxy-D-ribose 1-phosphate (R01969, EC 2.4.2.1). Catalysed by purine-nucleoside phosphorylase: FV140_06910.
  dGTP => Deoxyguanosine. dGTP + H2O <=> Deoxyguanosine + Triphosphate (R01856, EC 3.1.5.1). Catalysed by dGTPase: FV140_07290.
  GTP => Guanosine 3'-diphosphate 5'-triphosphate. ATP + GTP <=> AMP + Guanosine 3'-diphosphate 5'-triphosphate (R00429, EC 2.7.6.5). Catalysed by GTP diphosphokinase / guanosine-3',5'-bis(diphosphate) 3'-diphosphatase: FV140_11600; GTP pyrophosphokinase: FV140_00260.
  Guanosine 3'-diphosphate 5'-triphosphate <=> Guanosine 3',5'-bis(diphosphate). Guanosine 3'-diphosphate 5'-triphosphate + H2O <=> Guanosine 3',5'-bis(diphosphate) + Orthophosphate (R03409, EC 3.6.1.11, 3.6.1.40). Catalysed by exopolyphosphatase / guanosine-5'-triphosphate,3'-diphosphate pyrophosphatase: FV140_06355.
  Guanosine 3',5'-bis(diphosphate) <=> GDP. Guanosine 3',5'-bis(diphosphate) + H2O <=> GDP + Diphosphate (R00336, EC 3.1.7.2). Catalysed by GTP diphosphokinase / guanosine-3',5'-bis(diphosphate) 3'-diphosphatase: FV140_11600.
  GTP => 3',5'-Cyclic GMP. GTP <=> 3',5'-Cyclic GMP + Diphosphate (R00434, EC 4.6.1.1). Catalysed by adenylate cyclase: FV140_07005.
  IDP <=> ITP. ATP + IDP <=> ADP + ITP (R00722, EC 2.7.4.6). Catalysed by nucleoside-diphosphate kinase: FV140_11935.
  ITP => IMP. ITP + H2O <=> IMP + Diphosphate (R00720, EC 3.6.1.66). Catalysed by XTP/dITP diphosphohydrolase: rdgB.
  alpha-D-Ribose 1-phosphate <=> D-Ribose 5-phosphate (R01057, EC 5.4.2.2). Catalysed by phosphoglucomutase: FV140_00355.
  XTP => Xanthosine 5'-phosphate. XTP + H2O <=> Xanthosine 5'-phosphate + Diphosphate (R02720, EC 3.6.1.66). Catalysed by XTP/dITP diphosphohydrolase: rdgB.
  dIDP <=> dITP. ATP + dIDP <=> ADP + dITP (R03530, EC 2.7.4.6). Catalysed by nucleoside-diphosphate kinase: FV140_11935.
  dITP => 2'-Deoxyinosine 5'-phosphate. dITP + H2O <=> 2'-Deoxyinosine 5'-phosphate + Diphosphate (R03531, EC 3.6.1.66). Catalysed by XTP/dITP diphosphohydrolase: rdgB.
  Sulfate => Adenylyl sulfate. ATP + Sulfate <=> Diphosphate + Adenylyl sulfate (R00529, EC 2.7.7.4). Catalysed by sulfate adenylyltransferase subunit 1: FV140_16720; sulfate adenylyltransferase subunit 2: cysD (FV140_16725).
  Adenylyl sulfate => P1,P4-Bis(5'-adenosyl)tetraphosphate. Adenylyl sulfate + ATP <=> Sulfate + P1,P4-Bis(5'-adenosyl)tetraphosphate (R01618, EC 2.7.7.53). Catalysed by ATP adenylyltransferase: FV140_11675.

The pathway described above: Purine metabolism - Paenarthrobacter ureafaciens
KEGG pathway pue00230
Class: Metabolism > Nucleotide metabolism

Modules complete in this genome
  De novo purine biosynthesis, PRPP + glutamine => IMP (M00048)
  Adenine ribonucleotide biosynthesis, IMP => ADP,ATP (M00049)
  Guanine ribonucleotide biosynthesis, IMP => GDP,GTP (M00050)
  Deoxyribonucleotide biosynthesis, ADP/GDP/CDP/UDP => dATP/dGTP/dCTP/dUTP (M00053)
  PRPP biosynthesis, ribose-5P => PRPP (M00005)
